A KEGG organism pathway
Organism: Nostoc punctiforme (Prokaryotes > Bacteria > Cyanobacteriota > Nostoc)
The steps and any description are KEGG's general ones. This genome's genes are matched to them by orthology.

[Genes]
  Npun_F3521: secretion protein HlyD family protein [K11003]
  Npun_F5892: secretion protein HlyD family protein [K11003]
  Npun_R6584: secretion protein HlyD family protein [K11003]
  Npun_F3379: secretion protein HlyD family protein [K11003]
  Npun_F5890: cyclic nucleotide-regulated ABC bacteriocin/lantibiotic exporter [K11004]
  Npun_F3519: cyclic nucleotide-regulated ABC bacteriocin/lantibiotic exporter [K11004]
  Npun_R6585: cyclic nucleotide-regulated ABC bacteriocin/lantibiotic exporter [K11004]
  Npun_F3378: cyclic nucleotide-regulated ABC bacteriocin/lantibiotic exporter [K11004]
  Npun_F3850: protein-export membrane protein SecD [K03072]
  Npun_F3851: protein-export membrane protein SecF [K03074]
  Npun_F5849: preprotein translocase, SecE subunit [K03073]
  Npun_R4350: preprotein translocase, SecG subunit [K03075]
  Npun_R4372: preprotein translocase, SecY subunit [K03076]
  Npun_R1585: 60 kDa inner membrane insertion protein [K03217]
  Npun_F0949: preprotein translocase, SecA subunit [K03070; EC 7.4.2.8]
  Npun_F0081: signal recognition particle-docking protein FtsY [K03110]
  Npun_F2857: signal recognition particle protein [K03106; EC 3.6.5.4]
  Npun_F5822: twin-arginine translocation protein, TatA/E family subunit [K03116]
  Npun_F4316: twin-arginine translocation protein, TatA/E family subunit [K03116]
  Npun_R0139: Sec-independent protein translocase, TatC subunit [K03118]

The pathway described above: Bacterial secretion system - Nostoc punctiforme
KEGG pathway npu03070
Class: Environmental Information Processing > Membrane transport
